A KEGG organism pathway
Organism: Amycolatopsis albispora (Prokaryotes > Bacteria > Actinomycetota > Amycolatopsis)
Derived from the reference map by orthology, which does not show that the pathway is active here.

[Reactions]
* Propanoyl-CoA <=> Propenoyl-CoA. Propanoyl-CoA + Oxygen <=> Propenoyl-CoA + Hydrogen peroxide (R12356, EC 1.3.3.6). Catalysed by acyl-CoA oxidase: A4R43_23645.
* Propenoyl-CoA <=> 3-Hydroxypropionyl-CoA. 3-Hydroxypropionyl-CoA <=> Propenoyl-CoA + H2O (R03045, EC 4.2.1.17). Catalysed by enoyl-CoA hydratase: A4R43_20420, A4R43_33245; 3-hydroxyacyl-CoA dehydrogenase / enoyl-CoA hydratase / 3-hydroxybutyryl-CoA epimerase: A4R43_22850.
* 3-Oxopropanoate => Acetyl-CoA. 3-Oxopropanoate + CoA + NAD+ <=> Acetyl-CoA + CO2 + NADH + H+ (R00705, EC 1.2.1.18, 1.2.1.27). Catalysed by malonate-semialdehyde dehydrogenase (acetylating) / methylmalonate-semialdehyde dehydrogenase: A4R43_01740, A4R43_39630.
* 3-Oxopropanoate => Acetyl-CoA. 3-Oxopropanoate + CoA + NADP+ <=> Acetyl-CoA + CO2 + NADPH + H+ (R00706, EC 1.2.1.18). Catalysed by malonate-semialdehyde dehydrogenase (acetylating) / methylmalonate-semialdehyde dehydrogenase: A4R43_01740, A4R43_39630.
* beta-Alanine <=> 3-Oxopropanoate. beta-Alanine + 2-Oxoglutarate <=> 3-Oxopropanoate + L-Glutamate (R00908, EC 2.6.1.19, 2.6.1.55). Catalysed by 4-aminobutyrate aminotransferase: A4R43_22810, A4R43_39625; 4-aminobutyrate aminotransferase / (S)-3-amino-2-methylpropionate transaminase / 5-aminovalerate transaminase: A4R43_36215; taurine---2-oxoglutarate transaminase: A4R43_01745.
* beta-Alanine => Pantothenate. ATP + (R)-Pantoate + beta-Alanine <=> AMP + Diphosphate + Pantothenate (R02473, EC 6.3.2.1). Catalysed by pantoate--beta-alanine ligase: A4R43_26770.
* L-Aspartate => beta-Alanine. L-Aspartate <=> beta-Alanine + CO2 (R00489, EC 4.1.1.11). Catalysed by aspartate 1-decarboxylase: A4R43_26765.
* 5,6-Dihydrouracil <=> 3-Ureidopropionate. 5,6-Dihydrouracil + H2O <=> 3-Ureidopropionate (R02269, EC 3.5.2.2). Catalysed by dihydropyrimidinase: A4R43_39600.
* 3-Ureidopropionate <=> beta-Alanine. 3-Ureidopropionate + H2O <=> beta-Alanine + CO2 + Ammonia (R00905, EC 3.5.1.6). Catalysed by beta-ureidopropionase: A4R43_39605; beta-ureidopropionase / N-carbamoyl-L-amino-acid hydrolase: A4R43_12750, A4R43_21870.
* 3-Aminopropanal => beta-Alanine. 3-Aminopropanal + NAD+ + H2O <=> beta-Alanine + NADH + H+ (R00904, EC 1.2.1.3). Catalysed by aldehyde dehydrogenase (NAD+): A4R43_07835, A4R43_12650, A4R43_22685, A4R43_29765, A4R43_30060, A4R43_34840.
* 4-Aminobutyraldehyde => 4-Aminobutanoate. 4-Aminobutyraldehyde + NAD+ + H2O <=> 4-Aminobutanoate + NADH + H+ (R02549, EC 1.2.1.3). Catalysed by aldehyde dehydrogenase (NAD+): A4R43_07835, A4R43_12650, A4R43_22685, A4R43_29765, A4R43_30060, A4R43_34840.
* 1,3-Diaminopropane => 3-Aminopropanal. 1,3-Diaminopropane + Oxygen + H2O <=> 3-Aminopropanal + Ammonia + Hydrogen peroxide (R03139, EC 1.4.3.21). Catalysed by primary-amine oxidase: A4R43_13430, A4R43_15500.

[Compounds on the reference map, across all species]
Acetyl-CoA; L-Aspartate; Malonyl-CoA; beta-Alanine; Propanoyl-CoA; Uracil; L-Histidine; 3-Oxopropanoate; Spermidine; 4-Aminobutanoate; Malonate; Carnosine; 5,6-Dihydrouracil; 4-Aminobutyraldehyde; Spermine; Propynoate; Pantothenate; Propenoyl-CoA; 1,3-Diaminopropane; 3-Hydroxypropanoate; N-Acetyl-beta-alanine; beta-Alanyl-N(pi)-methyl-L-histidine; beta-Alanyl-CoA; 3-Ureidopropionate; D-4'-Phosphopantothenate; Quinolinate; beta-Alanyl-L-arginine; beta-Alanyl-L-lysine; 3-Aminopropanal; 3-Hydroxypropionyl-CoA; beta-Nitropropanoate; 3-Aminopropiononitrile

Name of this pathway: beta-Alanine metabolism - Amycolatopsis albispora
KEGG pathway aab00410
Class: Metabolism > Metabolism of other amino acids

[Related pathways]
* Fatty acid biosynthesis; Pyrimidine metabolism; Alanine, aspartate and glutamate metabolism; Arginine and proline metabolism; Cyanoamino acid metabolism; Propanoate metabolism; Pantothenate and CoA biosynthesis
